One subsystem of Gut microbiome atlas model msp_0631, a genome-scale metabolic model of unclassified Clostridiales 5 (metagenomic species pangenome msp_0631): 3 reactions.
The model file names no subsystems; reactions are grouped by the subsystem or pathway that their identifiers have in BiGG, VMH, KEGG or MetaCyc, so a group may be only a fragment of its pathway.

1. CTP:3-deoxy-D-manno-octulosonate cytidylyltransferase, EC 2.7.7.38
   CTP + KDO => PPi + CMP-KDO  (cytosol)

2. (R)-3-Hydroxytetradecanoly-[acyl-carrier-protein]:UDP-N-acetyl-, EC 2.3.1.129
   UDP-N-acetylglucosamine + HMA => UDP-3-O-(beta-hydroxymyristoyl)-N-acetylglucosamine + ACP  (cytosol)

3. UDP-3-O-acetylglucosamine deacetylase, EC 3.5.1.-
   H2O + UDP-3-O-(beta-hydroxymyristoyl)-N-acetylglucosamine => Acetate + UDP-3-O-(beta-hydroxymyristoyl)-D-glucosamine  (cytosol)

Subsystem: Lipopolysaccharide biosynthesis